ITGB5: predicted functional interactions
Reactome functional interaction network. Organism: Homo sapiens.

- ITGB5 has a predicted functional interaction (classifier score) with TLN2 (0.91).